Carbohydrate-active enzymes of one genome, by CAZy family (locus or protein name [GenBank protein]).
Glycoside Hydrolases (GH) in 50 proteins; GlycosylTransferases (GT) in 44 proteins; Polysaccharide Lyases (PL) in 2 proteins; Carbohydrate Esterases (CE) in 6 proteins; Carbohydrate-Binding Modules (CBM) in 8 proteins

GH1 (3): NCTC10444_00949 (BglA) [VDZ29889.1]; NCTC10444_05038 (Bglh_1) [VDZ33750.1]; NCTC10444_01162 (AscB) [VDZ30093.1]
GH2 (3): NCTC10444_02362 (UidA) [VDZ31226.1]; NCTC10444_03887 (LacZ) [VDZ32680.1]; NCTC10444_00693 (EbgA) [VDZ29641.1]
GH3 (2): NCTC10444_01748 (BglX) [VDZ30649.1]; NCTC10444_02924 (NagZ) [VDZ31763.1]
GH4 (3): NCTC10444_02238 (CelF) [VDZ31110.1]; NCTC10444_04594 (MelA) [VDZ33355.1]; NCTC10444_00021 (AglB) [VDZ29000.1]
GH8 (1): NCTC10444_00220 (YhjM) [VDZ29188.1]
GH13 (4): NCTC10444_02713 (GtfA) [VDZ31561.1]; NCTC10444_04471 (TreC) [VDZ33238.1]; NCTC10444_00169 (MalS) [VDZ29143.1]; NCTC10444_02040 (AmyA) [VDZ30920.1]
GH19 (1): NCTC10444_01969 [VDZ30851.1]
GH23 (4): NCTC10444_02862 (EmtA) [VDZ31702.1]; NCTC10444_04258 (SlT) [VDZ33031.1]; NCTC10444_01290 (MltF) [VDZ30206.1]; NCTC10444_00879 (MltC) [VDZ29821.1]
GH23+CBM50+CBM50 (1): NCTC10444_04025 (MltD) [VDZ32814.1]
GH24 (3): NCTC10444_02645 [VDZ31496.1]; NCTC10444_02426 [VDZ31288.1]; NCTC10444_03655 [VDZ32456.1]
GH25 (1): NCTC10444_01785 (YegX) [VDZ30683.1]
GH31 (3): NCTC10444_00084 (Aec37) [VDZ29060.1]; NCTC10444_04870 (Yici_2) [VDZ33606.1]; NCTC10444_00091 (Yici_1) [VDZ29066.1]
GH32 (2): NCTC10444_00077 (CscA) [VDZ29053.1]; NCTC10444_00079 (BfrA) [VDZ29055.1]
GH37 (2): NCTC10444_02853 (TreA) [VDZ31693.1]; NCTC10444_00232 (TreF) [VDZ29200.1]
GH43 (1): NCTC10444_04132 [VDZ32912.1]
GH63 (1): NCTC10444_00688 (YgjK) [VDZ29636.1]
GH65 (1): NCTC10444_02706 (KojP) [VDZ31554.1]
GH73 (1): NCTC10444_02950 (FlgJ) [VDZ31787.1]
GH77 (1): NCTC10444_00375 (MalQ) [VDZ29341.1]
GH102 (1): NCTC10444_01058 (MltA) [VDZ29992.1]
GH103 (1): NCTC10444_01177 (MltB) [VDZ30108.1]
GH127 (1): NCTC10444_00164 (Ybl149) [VDZ29138.1]
GH186 (2): NCTC10444_02982 (MdoG) [VDZ31819.1]; NCTC10444_02578 (MdoD) [VDZ31434.1]
GHnc (3): NCTC10444_01012 (fragment) [VDZ29951.1]; NCTC10444_00170 (BaX) [VDZ29144.1]; NCTC10444_02934 (YceG) [VDZ31773.1]
GT1 (2): NCTC10444_03030 (IroB) [VDZ31863.1]; NCTC10444_03277 [VDZ32102.1]
GT2 (9): NCTC10444_01608 (YfbF) [VDZ30511.1]; NCTC10444_00218 (BcsA) [VDZ29186.1]; NCTC10444_04406 (PgaC) [VDZ33175.1]; NCTC10444_01828 (WcaA) [VDZ30721.1]; NCTC10444_02981 (ModH) [VDZ31818.1]; NCTC10444_01857 (KfoC) [VDZ30749.1]; NCTC10444_01832 (WcaE) [VDZ30725.1]; NCTC10444_00132 (Hyad_1) [VDZ29106.1]; NCTC10444_00303 [VDZ29270.1]
GT4 (7): NCTC10444_01860 (PimB) [VDZ30752.1]; NCTC10444_01859 [VDZ30751.1]; NCTC10444_01843 (WcaL) [VDZ30736.1]; NCTC10444_01837 (WcaI) [VDZ30730.1]; NCTC10444_00125 (CotsA) [VDZ29099.1]; NCTC10444_00117 (RfaG) [VDZ29091.1]; NCTC10444_00120 (RfaB) [VDZ29094.1]
GT5 (1): NCTC10444_00358 (GlgA) [VDZ29324.1]
GT8 (3): NCTC10444_00119 (Rfai_1) [VDZ29093.1]; NCTC10444_00122 (WaaJ) [VDZ29096.1]; NCTC10444_00121 (Rfai_2) [VDZ29095.1]
GT9 (3): NCTC10444_00116 (RfaQ) [VDZ29090.1]; NCTC10444_00128 (RfaF) [VDZ29102.1]; NCTC10444_00127 (RfaC) [VDZ29101.1]
GT19 (1): NCTC10444_04058 (LpxB) [VDZ32840.1]
GT20 (1): NCTC10444_02070 (OtsA) [VDZ30947.1]
GT26 (1): NCTC10444_04965 (RffM) [VDZ33685.1]
GT28 (1): NCTC10444_04154 (MurG) [VDZ32933.1]
GT30 (1): NCTC10444_00114 (KdtA) [VDZ29089.1]
GT35 (2): NCTC10444_00374 (MalP) [VDZ29340.1]; NCTC10444_00359 (GlgP) [VDZ29325.1]
GT51 (4): NCTC10444_01334 (PbpC) [VDZ30246.1]; NCTC10444_00557 (MtgA) [VDZ29513.1]; NCTC10444_04091 (MrcB) [VDZ32872.1]; NCTC10444_00395 (MrcA) [VDZ29361.1]
GT56 (1): NCTC10444_04967 (RffT) [VDZ33687.1]
GT73 (1): NCTC10444_00124 (WaaZ) [VDZ29098.1]
GT83 (1): NCTC10444_01605 (ArnT) [VDZ30508.1]
GT119 (2): NCTC10444_03548 (MrdB) [VDZ32354.1]; NCTC10444_04155 (FtsW) [VDZ32934.1]
GT120 (1): NCTC10444_04966 (WecF) [VDZ33686.1]
GT121 (1): NCTC10444_00126 (RfaL) [VDZ29100.1]
GTnc (1): NCTC10444_01830 (WcaC) [VDZ30723.1]
PL9 (1): NCTC10444_04419 (PelX) [VDZ33188.1]
PL22 (1): NCTC10444_04415 [VDZ33184.1]
CE4+GH153 (1): NCTC10444_04407 (PgaB) [VDZ33176.1]
CE8 (1): NCTC10444_03414 (YbhC) [VDZ32235.1]
CE9 (2): NCTC10444_03510 (NagA) [VDZ32324.1]; NCTC10444_00633 (AgaA) [VDZ29583.1]
CE11 (1): NCTC10444_04148 (LpxC) [VDZ32927.1]
CEnc (1): NCTC10444_04346 (YjhS) [VDZ33115.1]
CBM34+GH13 (1): NCTC10444_03831 (MalZ) [VDZ32624.1]
CBM48+GH13 (2): NCTC10444_00356 (GlgX) [VDZ29322.1]; NCTC10444_00355 (GlgB) [VDZ29321.1]
CBM50 (4): NCTC10444_01135 (NlpD) [VDZ30066.1]; NCTC10444_01213 (YgaU) [VDZ30138.1]; NCTC10444_02110 (LytM) [VDZ30986.1]; NCTC10444_00987 (YgeR) [VDZ29927.1]

Together, these records describe Escherichia coli NCTC10444.